Ubiquinone biosynthesis in Lacticaseibacillus rhamnosus GG ATCC 53103

Genome GCF_000011045.1 (Bacilli); 3 of 9 orthologous groups present.

- UbiD, 3-polyprenyl-4-hydroxybenzoate decarboxylase catalytic subunit (COG0043; EC 4.1.1.98): LRHM_RS12680 (WP_005686511.1, 491 aa)
  a 4-hydroxy-3-(all-trans-polyprenyl)benzoate + H(+) = a 2-(all-trans-polyprenyl)phenol + CO2
- UbiX, 3-polyprenyl-4-hydroxybenzoate decarboxylase partner subunit (COG0163; EC 2.5.1.129): LRHM_RS12685 (WP_005686513.1, 190 aa)
  dimethylallyl phosphate + FMNH2 = prenylated FMNH2 + phosphate
- UbiG, 2-polyprenyl-6-hydroxyphenol methylase (COG2227; EC 2.1.1.222): LRHM_RS02525 (WP_005684257.1, 244 aa)
  a 3-(all-trans-polyprenyl)benzene-1,2-diol + S-adenosyl-L-methionine = a 2-methoxy-6-(all-trans-polyprenyl)phenol + S-adenosyl-L-homocysteine + H(+)
Not found in this genome: UbiC (COG3161), UbiA (COG0382), UbiH (COG0654), AarF (COG0661), COQ7 (COG2941), COQ4 (COG5031)
